EMBL GEMs Streptococcus macacae NCTC 11558: Sterol Biosynthesis
Organism: Streptococcus macacae NCTC 11558
6 reactions and 3 genes.
The model file names no subsystems; reactions are grouped by the subsystem or pathway that their identifiers have in BiGG, VMH, KEGG or MetaCyc, so a group may be only a fragment of its pathway.

reaction | equation | compartment | EC | gene rule | PMID
Mevalonate kinase  atp | ATP + R Mevalonate => ADP + H+ + R 5 Phosphomevalonate | cytosol | 2.7.1.36 | WP_040841893.1 | -
Phosphomevalonate kinase | ATP + R 5 Phosphomevalonate => ADP + R 5 Diphosphomevalonate | cytosol | 2.7.4.2 | WP_003081390.1 | -
Diphosphomevalonate decarboxylase | ATP + R 5 Diphosphomevalonate => ADP + CO2 + Isopentenyl diphosphate + Phosphate | cytosol | 4.1.1.33 | WP_003081606.1 | -
Mevalonate kinase  ctp | CTP + R Mevalonate => CDP + H+ + R 5 Phosphomevalonate | cytosol | 2.7.1.36 | WP_040841893.1 | -
Mevalonate kinase  gtp | GTP + R Mevalonate => GDP + H+ + R 5 Phosphomevalonate | cytosol | 2.7.1.36 | WP_040841893.1 | -
Mevalonate kinase  utp | UTP + R Mevalonate => H+ + UDP + R 5 Phosphomevalonate | cytosol | 2.7.1.36 | WP_040841893.1 | -